L-lysine degradation via saccharopine pathway in Aythya fuligula

Class: Amino-acid degradation. Proteins placed by automatic annotation (unreviewed entries).

Sub-pathway: glutaryl-CoA from L-lysine
Step 1 of 6: saccharopine dehydrogenase (NADP(+), L-lysine-forming) (EC 1.5.1.8); saccharopine dehydrogenase (NAD(+), L-glutamate-forming) (EC 1.5.1.9). Genes: AASS (A0A6J3D8Y9)
  L-saccharopine + NADP(+) + H2O = L-lysine + 2-oxoglutarate + NADPH + H(+) [RHEA:19373]
  L-saccharopine + NAD(+) + H2O = (S)-2-amino-6-oxohexanoate + L-glutamate + NADH + H(+) [RHEA:24520]

Not placed at a step:
Other members. Genes: DLST (A0A6J3D5M6)
